Organism: Legionella donaldsonii. Proteins placed by automatic annotation (unreviewed entries).

Sub-pathway: malonyl-CoA from acetyl-CoA
Step 1 of 1: biotin carboxylase (EC 6.3.4.14). Genes: accC_1 (NCTC13292_02449, A0A378J8H0)
  N(6)-biotinyl-L-lysyl-[protein] + hydrogencarbonate + ATP = N(6)-carboxybiotinyl-L-lysyl-[protein] + ADP + phosphate + H(+) [RHEA:13501]
Step 1 of 1: acetyl-CoA carboxytransferase (EC 2.1.3.15). Genes: accA (NCTC13292_01093, A0A378J308), accD (NCTC13292_01553, A0A378J5X8)
  N(6)-carboxybiotinyl-L-lysyl-[protein] + acetyl-CoA = N(6)-biotinyl-L-lysyl-[protein] + malonyl-CoA [RHEA:54728]

Pathway: malonyl-CoA biosynthesis (lipid metabolism) in Legionella donaldsonii.
